A KEGG organism pathway
Organism: Puma concolor (puma) (Eukaryotes > Animals > Mammals > Carnivora)
The steps and any description are KEGG's general ones. This genome's genes are matched to them by orthology.

Interactions and regulation (reference wiring, genes placed by orthology):
- Key: -> activation, -| inhibition, => induced expression, =| repressed expression, --- binding, -+- dissociation, ..> indirect effect, -/- lost interaction, ... state change.
- UBA1/UBA7 --- UBA52 group (UBA52, UBC, RPS27A, 112867961 [RP-L40e], 112870579 [RP-S27Ae])
- PRKN -/- UBE2L3/UBE2L6; the complex of PSMA6 group (PSMA6, PSMA2, PSMA4, PSMA8, PSMA5, PSMA3, PSMB6, PSMB7, PSMB3, PSMB2, PSMB5, PSMB1, PSMB4) + PSMC2 group (PSMC2, PSMC1, PSMC4, PSMC6, PSMC3, PSMC5, PSMD2, PSMD1, PSMD3, PSMD9, PSMD12, PSMD11, PSMD6, PSMD7, PSMD13, PSMD4, PSMD14, PSMD8, SEM1); SNCA; GPR37; SEPTIN5; SNCAIP
- UBE2L3/UBE2L6 --- UBA52 group
- UBA52 group --- UBA52 group
- SNCA -| the complex of PSMA6 group + PSMC2 group
- SNCA -| HSPA5
- HSPA5 -| ATF6; ERN1; EIF2AK3
- ATF6 => DDIT3
- EIF2AK3 -> EIF2S1
- EIF2S1 -> ATF4
- ATF4 => DDIT3
- ERN1 -> XBP1
- Adenosine -> ADORA2A
- ADORA2A -> GNAL/GNAS/112869430 [GNAS]
- GNAL/GNAS/112869430 [GNAS] -> ADCY5
- ADCY5 -> 3',5'-Cyclic AMP
- 3',5'-Cyclic AMP -> PRKACA/PRKACB
- Calcium cation -> CALM3 group (CALM3, CALM1, CALML4, CALM2, 112867219 [CALM], 112867742 [CALM])
- CALM3 group -> CAMK2G group (CAMK2G, CAMK2D, CAMK2B, CAMK2A)
- CAMK2G group -> MAPT (phosphorylation)
- PRKN -> PLCG1
- PLCG1 -> D-myo-Inositol 1,4,5-trisphosphate; Diacylglycerol
- D-myo-Inositol 1,4,5-trisphosphate -> ITPR1/ITPR2/ITPR3
- ITPR1/ITPR2/ITPR3 -> Calcium cation
- PRKN -/- MAOA/112871511 [MAO]
- SNCA -/- TH
- Dopamine -/- DRD2; DRD1
- DRD2 -/- GNAI2/GNAI1/GNAI3
- GNAI2/GNAI1/GNAI3 -/- ADCY5
- DRD1 -/- GNAL/GNAS/112869430 [GNAS]
- GNAL/GNAS/112869430 [GNAS] -/- ADCY5
- ADCY5 -/- 3',5'-Cyclic AMP
- 3',5'-Cyclic AMP -/- PRKACA/PRKACB
- SNCA -| SLC18A2/SLC18A1
- Rotenone -| ND1 group (ND1, ND2, ND3, ND4, ND4L, ND5, ND6, NDUFV1, NDUFV2, NDUFV3, NDUFA1, NDUFA2, NDUFA3, COXFA4L2, COXFA4, NDUFA5, NDUFA6, NDUFA8, NDUFA9, NDUFA10, NDUFAB1, NDUFA11, NDUFA12, NDUFA13, NDUFB1, NDUFB2, NDUFB3, NDUFB4, NDUFB5, NDUFB6, NDUFB8, NDUFB9, NDUFB10, NDUFB11, NDUFS1, NDUFS2, NDUFS3, NDUFS4, NDUFS5, NDUFS6, NDUFS7, NDUFS8, NDUFC1, NDUFC2, 112859395 [NDUFA1], 112850499 [NDUFA5])
- Manganese -| SDHA group (SDHA, SDHB, SDHC, SDHD, 112860597 [SDHD])
- 1-Methyl-4-phenylpyridinium -| ND1 group
- PINK1 -| ND1 group
- SNCA -| ND1 group
- Calcium cation -> VDAC1 group (VDAC1, SLC25A31, SLC25A4, SLC25A5, SLC25A6, PPIF, VDAC2, VDAC3)
- VDAC1 group -> CYCS/112866368 [CYC]/112870556 [CYC]
- CYCS/112866368 [CYC]/112870556 [CYC] -> CASP9
- CASP9 -> CASP3
- TRAP1 -| CYCS/112866368 [CYC]/112870556 [CYC]
- PINK1 -/- HTRA2
- HTRA2 -| CYCS/112866368 [CYC]/112870556 [CYC]
- APAF1 -> CASP9
- Maneb -| UQCRFS1 group (UQCRFS1, CYTB, CYC1, UQCRC1, UQCRC2, UQCRH, UQCRB, UQCRQ, UQCR10)
- PINK1 -/- PRKN
- PRKN -/- MFN1/MFN2
- PARK7 -/- BCL2L1
- SNCA -| KIF5C group (KIF5C, KIF5A, KIF5B, KLC3, KLC2, KLC1, KLC4)
- TUBA8 group (TUBA8, TUBAL3, TUBA4A, 112857710 [TUBA], 112870317 [TUBA]) --- TUBB2B group (TUBB2B, TUBB2A, TUBB, TUBB3, TUBB4B, TUBB6, TUBB1)
- Reactive oxygen species -| KEAP1
- KEAP1 -| NFE2L2
- DAXX -/- PARK7; TP53
- PARK7 -/- the complex of DAXX + MAP3K5; NFE2L2; TP53
- TP53 => DUSP1
- the complex of DAXX + MAP3K5 -> MAPK8/MAPK10/MAPK9

Genes:
- SDHA (112860213): succinate dehydrogenase [ubiquinone] flavoprotein subunit, mitochondrial isoform X1 [K00234; EC 1.3.5.1]
- SDHB (112871838): succinate dehydrogenase [ubiquinone] iron-sulfur subunit, mitochondrial [K00235; EC 1.3.5.1]
- SDHC (112851739): succinate dehydrogenase cytochrome b560 subunit, mitochondrial isoform X1 [K00236]
- 112860597: succinate dehydrogenase (ubiquinone) membrane anchor subunit [K00237]
- SDHD (112865224): succinate dehydrogenase [ubiquinone] cytochrome b small subunit, mitochondrial isoform X1 [K00237]
- MAOA (112871436): amine oxidase [flavin-containing] A [K00274; EC 1.4.3.4]
- 112871511: amine oxidase [flavin-containing] B [K00274; EC 1.4.3.4]
- UQCRFS1 (112850981): ubiquinol-cytochrome c reductase iron-sulfur subunit [K00411; EC 7.1.1.8]
- CYTB (11473376): cytochrome b [K00412]
- CYC1 (112859467): ubiquinol-cytochrome c reductase cytochrome c1 subunit [K00413]
- UQCRC1 (112852534): cytochrome b-c1 complex subunit 1, mitochondrial isoform X1 [K00414]
- UQCRC2 (112853229): cytochrome b-c1 complex subunit 2, mitochondrial [K00415]
- UQCRH (112869979): ubiquinol-cytochrome c reductase subunit 6 [K00416]
- UQCRB (112859521): ubiquinol-cytochrome c reductase subunit 7 [K00417]
- UQCRQ (112861315): ubiquinol-cytochrome c reductase subunit 8 [K00418]
- UQCR10 (112870212): ubiquinol-cytochrome c reductase subunit 9 [K00419]
- TH (112852062): tyrosine 3-monooxygenase [K00501; EC 1.14.16.2]
- PLCG1 (112869500): 1-phosphatidylinositol 4,5-bisphosphate phosphodiesterase gamma-1 [K01116; EC 3.1.4.11]
- APAF1 (112863492): apoptotic protease-activating factor 1 [K02084]
- ATP8 (11473382): ATP synthase F0 subunit 8 [K02125]
- ATP6 (11473383): ATP synthase F0 subunit 6 [K02126]
- ATP5PB (112869166): ATP synthase F(0) complex subunit B1, mitochondrial [K02127]
- ATP5MC1 (112854094): ATP synthase F(0) complex subunit C1, mitochondrial [K02128]
- ATP5MC2 (112867188): ATP synthase F(0) complex subunit C2, mitochondrial [K02128]
- ATP5MC3 (112871780): ATP synthase F(0) complex subunit C3, mitochondrial [K02128]
- ATP5PF (112849583): ATP synthase-coupling factor 6, mitochondrial isoform X1 [K02131]
- ATP5F1A (112868376): ATP synthase subunit alpha, mitochondrial isoform X1 [K02132]
- ATP5F1B (112863809): ATP synthase subunit beta, mitochondrial [K02133; EC 7.1.2.2]
- ATP5F1D (112852776): ATP synthase subunit delta, mitochondrial [K02134]
- ATP5F1E (112851812): LOW QUALITY PROTEIN: ATP synthase subunit epsilon, mitochondrial [K02135]
- ATP5F1C (112867261): ATP synthase subunit gamma, mitochondrial isoform X1 [K02136]
- ATP5PO (112849519): ATP synthase subunit O, mitochondrial [K02137]
- ATP5PD (112864643): ATP synthase subunit d, mitochondrial [K02138]
- CALM3 (112850749): calmodulin-3 [K02183]
- CALM1 (112856098): calmodulin-like [K02183]
- CALML4 (112856351): LOW QUALITY PROTEIN: calmodulin-like protein 4 [K02183]
- 112867219: calmodulin-like protein 3 [K02183]
- 112867742: calmodulin-like [K02183]
- CALM2 (112868964): calmodulin-2 [K02183]
- CASP3 (112870035): caspase-3 isoform X1 [K02187; EC 3.4.22.56]
- COX1 (11473380): cytochrome c oxidase subunit I [K02256; EC 7.1.1.9]
- COX2 (11473381): cytochrome c oxidase subunit II [K02261]
- COX3 (11473384): cytochrome c oxidase subunit III [K02262]
- COX4I1 (112857357): cytochrome c oxidase subunit 4 [K02263]
- COX4I2 (112869546): cytochrome c oxidase subunit 4 [K02263]
- COX5A (112855929): cytochrome c oxidase subunit 5a [K02264]
- COX5B (112868931): cytochrome c oxidase subunit 5b [K02265]
- COX6A2 (112857263): cytochrome c oxidase subunit 6a [K02266]
- COX6A1 (112870298): cytochrome c oxidase subunit 6a [K02266]
- COX6B1 (112851056): cytochrome c oxidase subunit 6b [K02267]
- 112853181: cytochrome c oxidase subunit 6b [K02267]
- 112871161: cytochrome c oxidase subunit 6b [K02267]
- COX6C (112859438): cytochrome c oxidase subunit 6c [K02268]
- COX7A2 (112862079): cytochrome c oxidase subunit 7a [K02270]
- COX7A2L (112864047): cytochrome c oxidase subunit 7a [K02270]
- COX7B2 (112858534): cytochrome c oxidase subunit 7b [K02271]
- 112870951: cytochrome c oxidase subunit 7b [K02271]
- 112868518: cytochrome c oxidase subunit 7c [K02272]
- 112869381: cytochrome c oxidase subunit 7c [K02272]
- COX8A (112852040): cytochrome c oxidase subunit 8 [K02273]
- DAXX (112862436): death domain-associated protein 6 [K02308]
- PSMA2 (112866596): proteasome subunit alpha type-2 [K02726; EC 3.4.25.1]
- PSMA3 (112855103): proteasome subunit alpha type-3 [K02727; EC 3.4.25.1]
- PSMA4 (112854962): proteasome subunit alpha type-4 [K02728; EC 3.4.25.1]
- PSMA5 (112871938): proteasome subunit alpha type-5 [K02729; EC 3.4.25.1]
- PSMA6 (112856001): proteasome subunit alpha type-6 isoform X1 [K02730; EC 3.4.25.1]
- PSMA8 (112868273): proteasome subunit alpha-type 8 isoform X1 [K02731; EC 3.4.25.1]
- PSMB1 (112849269): proteasome subunit beta type-1 [K02732; EC 3.4.25.1]
- PSMB2 (112871747): proteasome subunit beta type-2 isoform X1 [K02734; EC 3.4.25.1]
- PSMB3 (112854106): proteasome subunit beta type-3 [K02735; EC 3.4.25.1]
- PSMB4 (112870973): proteasome subunit beta type-4 [K02736; EC 3.4.25.1]
- PSMB5 (112855220): proteasome subunit beta type-5 [K02737; EC 3.4.25.1]
- PSMB6 (112857090): proteasome subunit beta type-6 isoform X1 [K02738; EC 3.4.25.1]
- PSMB7 (112858694): proteasome subunit beta type-7 [K02739; EC 3.4.25.1]
- UBA52 (112852720): ubiquitin-large subunit ribosomal protein L40e [K02927]
- 112867961: ubiquitin-large subunit ribosomal protein L40e [K02927]
- UBC (112870516): ubiquitin-large subunit ribosomal protein L40e [K02927]
- RPS27A (112868842): ubiquitin-40S ribosomal protein S27a [K02977]
- 112870579: ubiquitin-like [K02977]
- PSMD2 (112850215): 26S proteasome non-ATPase regulatory subunit 2 isoform X1 [K03028]
- PSMD4 (112871860): 26S proteasome non-ATPase regulatory subunit 4 [K03029]
- PSMD14 (112870755): 26S proteasome non-ATPase regulatory subunit 14 [K03030]
- PSMD8 (112851286): 26S proteasome non-ATPase regulatory subunit 8 [K03031]
- PSMD1 (112872149): 26S proteasome non-ATPase regulatory subunit 1 [K03032]
- PSMD3 (112854113): 26S proteasome non-ATPase regulatory subunit 3 [K03033]
- PSMD12 (112864467): 26S proteasome non-ATPase regulatory subunit 12 [K03035]
- PSMD11 (112852693): 26S proteasome non-ATPase regulatory subunit 11 [K03036]
- PSMD6 (112852521): 26S proteasome non-ATPase regulatory subunit 6 isoform X1 [K03037]
- PSMD7 (112857328): 26S proteasome non-ATPase regulatory subunit 7 [K03038]
- PSMD13 (112851991): 26S proteasome non-ATPase regulatory subunit 13 [K03039]
- PSMC2 (112866304): 26S proteasome regulatory subunit 7 [K03061]
- PSMC1 (112856402): 26S proteasome regulatory subunit 4 [K03062]
- PSMC4 (112850709): 26S proteasome regulatory subunit 6B isoform X1 [K03063]
- PSMC6 (112856484): 26S proteasome regulatory subunit 10B isoform X1 [K03064]
- PSMC3 (112865190): 26S proteasome regulatory subunit 6A [K03065]
- PSMC5 (112864552): 26S proteasome regulatory subunit 8 isoform X1 [K03066]
- UBA1 (112870566): ubiquitin-like modifier-activating enzyme 1 [K03178; EC 6.2.1.45]
- EIF2S1 (112855314): eukaryotic translation initiation factor 2 subunit 1 [K03237]
- ND1 (11473378): NADH dehydrogenase subunit 1 [K03878; EC 7.1.1.2]
- ND2 (11473379): NADH dehydrogenase subunit 2 [K03879; EC 7.1.1.2]
- ND3 (11473385): NADH dehydrogenase subunit 3 [K03880; EC 7.1.1.2]
- ND4 (11473377): NADH dehydrogenase subunit 4 [K03881; EC 7.1.1.2]
- ND4L (11473386): NADH dehydrogenase subunit 4L [K03882; EC 7.1.1.2]
- ND5 (11473374): NADH dehydrogenase subunit 5 [K03883; EC 7.1.1.2]
- ND6 (11473375): NADH dehydrogenase subunit 6 [K03884; EC 7.1.1.2]
- NDUFS1 (112869732): NADH-ubiquinone oxidoreductase 75 kDa subunit, mitochondrial isoform X1 [K03934; EC 7.1.1.2]
- NDUFS2 (112851625): NADH dehydrogenase [ubiquinone] iron-sulfur protein 2, mitochondrial [K03935; EC 7.1.1.2]
- NDUFS3 (112865371): NADH dehydrogenase [ubiquinone] iron-sulfur protein 3, mitochondrial [K03936; EC 7.1.1.2]
- NDUFS4 (112860962): NADH dehydrogenase [ubiquinone] iron-sulfur protein 4, mitochondrial isoform X1 [K03937]
- NDUFS5 (112872093): NADH dehydrogenase [ubiquinone] iron-sulfur protein 5 [K03938]
- NDUFS6 (112861125): NADH dehydrogenase [ubiquinone] iron-sulfur protein 6, mitochondrial [K03939]
- NDUFS7 (112852781): NADH dehydrogenase [ubiquinone] iron-sulfur protein 7, mitochondrial [K03940; EC 7.1.1.2]
- NDUFS8 (112851977): NADH dehydrogenase [ubiquinone] iron-sulfur protein 8, mitochondrial [K03941; EC 7.1.1.2]
- NDUFV1 (112852033): NADH dehydrogenase [ubiquinone] flavoprotein 1, mitochondrial isoform X1 [K03942; EC 7.1.1.2]
- NDUFV2 (112868105): NADH dehydrogenase [ubiquinone] flavoprotein 2, mitochondrial [K03943; EC 7.1.1.2]
- NDUFV3 (112850447): NADH dehydrogenase [ubiquinone] flavoprotein 3, mitochondrial [K03944]
- 112859395: NADH dehydrogenase (ubiquinone) 1 alpha subcomplex subunit 1 [K03945]
- NDUFA1 (112871256): LOW QUALITY PROTEIN: NADH dehydrogenase [ubiquinone] 1 alpha subcomplex subunit 1 [K03945]
- NDUFA2 (112861044): NADH dehydrogenase [ubiquinone] 1 alpha subcomplex subunit 2 isoform X1 [K03946]
- NDUFA3 (112851148): NADH dehydrogenase [ubiquinone] 1 alpha subcomplex subunit 3 isoform X1 [K03947]
- COXFA4L2 (112863770): NADH dehydrogenase [ubiquinone] 1 alpha subcomplex subunit 4-like 2 [K03948]
- COXFA4 (112866744): cytochrome c oxidase subunit NDUFA4 [K03948]
- 112850499: NADH dehydrogenase (ubiquinone) 1 alpha subcomplex subunit 5 [K03949]
- NDUFA5 (112866670): NADH dehydrogenase [ubiquinone] 1 alpha subcomplex subunit 5 isoform X1 [K03949]
- NDUFA6 (112863619): NADH dehydrogenase [ubiquinone] 1 alpha subcomplex subunit 6 [K03950]
- NDUFA8 (112871796): NADH dehydrogenase [ubiquinone] 1 alpha subcomplex subunit 8 [K03952]
- NDUFA9 (112867527): NADH dehydrogenase [ubiquinone] 1 alpha subcomplex subunit 9, mitochondrial [K03953]
- NDUFA10 (112867674): NADH dehydrogenase [ubiquinone] 1 alpha subcomplex subunit 10, mitochondrial [K03954]
- NDUFAB1 (112853284): acyl carrier protein, mitochondrial [K03955]
- NDUFA11 (112852859): NADH dehydrogenase [ubiquinone] 1 alpha subcomplex subunit 11 [K03956]
- NDUFB1 (112856171): NADH dehydrogenase [ubiquinone] 1 beta subcomplex subunit 1 [K03957]
- NDUFB2 (112866888): NADH dehydrogenase [ubiquinone] 1 beta subcomplex subunit 2, mitochondrial [K03958]
- NDUFB3 (112848529): NADH dehydrogenase [ubiquinone] 1 beta subcomplex subunit 3 [K03959]
- NDUFB4 (112850222): NADH dehydrogenase [ubiquinone] 1 beta subcomplex subunit 4 [K03960]
- NDUFB5 (112849670): NADH dehydrogenase [ubiquinone] 1 beta subcomplex subunit 5, mitochondrial isoform X1 [K03961]
- NDUFB6 (112861170): NADH dehydrogenase [ubiquinone] 1 beta subcomplex subunit 6 isoform X1 [K03962]
- NDUFB8 (112854315): NADH dehydrogenase [ubiquinone] 1 beta subcomplex subunit 8, mitochondrial [K03964]
- NDUFB9 (112859401): NADH dehydrogenase [ubiquinone] 1 beta subcomplex subunit 9 isoform X1 [K03965]
- NDUFB10 (112853318): NADH dehydrogenase [ubiquinone] 1 beta subcomplex subunit 10 [K03966]
- NDUFC1 (112858442): NADH dehydrogenase [ubiquinone] 1 subunit C1, mitochondrial [K03967]
- NDUFC2 (112865346): NADH dehydrogenase (ubiquinone) 1 subunit C2 [K03968]
- DRD1 (112861354): D(1A) dopamine receptor [K04144]
- DRD2 (112864952): D(2) dopamine receptor isoform X1 [K04145]
- GPR37 (112866988): prosaposin receptor GPR37 [K04243]
- ADORA2A (112870511): adenosine receptor A2a isoform X1 [K04266]
- PRKACA (112852313): cAMP-dependent protein kinase catalytic subunit alpha [K04345; EC 2.7.11.11]
- PRKACB (112871920): cAMP-dependent protein kinase catalytic subunit beta isoform X1 [K04345; EC 2.7.11.11]
- ATF4 (112863930): cyclic AMP-dependent transcription factor ATF-4 [K04374]
- MAPT (112862026): microtubule-associated protein tau isoform X1 [K04380]
- CASP9 (112861739): caspase-9 [K04399; EC 3.4.22.62]
- MAP3K5 (112862885): mitogen-activated protein kinase kinase kinase 5 [K04426; EC 2.7.11.25]
- MAPK8 (112854846): mitogen-activated protein kinase 8 isoform X1 [K04440; EC 2.7.11.24]
- MAPK10 (112859092): mitogen-activated protein kinase 10 isoform X1 [K04440; EC 2.7.11.24]
- MAPK9 (112861322): mitogen-activated protein kinase 9 isoform X1 [K04440; EC 2.7.11.24]
- TP53 (112856999): LOW QUALITY PROTEIN: cellular tumor antigen p53 [K04451]
- DDIT3 (112863246): DNA damage-inducible transcript 3 protein [K04452]
- CAMK2G (112854376): calcium/calmodulin-dependent protein kinase type II subunit gamma [K04515; EC 2.7.11.17]
- CAMK2D (112858645): calcium/calmodulin-dependent protein kinase type II subunit delta isoform X1 [K04515; EC 2.7.11.17]
- CAMK2B (112859917): calcium/calmodulin-dependent protein kinase type II subunit beta [K04515; EC 2.7.11.17]
- CAMK2A (112860328): calcium/calmodulin-dependent protein kinase type II subunit alpha isoform X1 [K04515; EC 2.7.11.17]
- SNCA (112858565): alpha-synuclein [K04528]
- UBE2L3 (112870519): ubiquitin-conjugating enzyme E2 L3 [K04552; EC 2.3.2.23]
- UBE2L6 (112865036): ubiquitin/ISG15-conjugating enzyme E2 L6 [K04553; EC 2.3.2.23]
- UBE2J2 (112871961): ubiquitin-conjugating enzyme E2 J2 [K04554; EC 2.3.2.23]
- UBE2G2 (112849491): ubiquitin-conjugating enzyme E2 G2 [K04555; EC 2.3.2.23]
- PRKN (112862211): E3 ubiquitin-protein ligase parkin [K04556; EC 2.3.2.31]
- SEPTIN5 (112870358): septin 5 [K04557]
- SNCAIP (112861059): synphilin-1 [K04558]
- SOD1 (112849351): superoxide dismutase [Cu-Zn] [K04565; EC 1.15.1.1]
- BCL2L1 (112869207): bcl-2-like protein 1 isoform X1 [K04570]
- GNAI2 (112852602): guanine nucleotide-binding protein G(i) subunit alpha-2 [K04630]
- GNAI1 (112866857): guanine nucleotide-binding protein G(i) subunit alpha-1 [K04630]
- GNAI3 (112872095): guanine nucleotide-binding protein G(k) subunit alpha [K04630]
- GNAS (112869078): guanine nucleotide-binding protein G(s) subunit alpha-like [K04632]
- 112869430: neuroendocrine secretory protein 55 [K04632]
- GNAL (112868351): guanine nucleotide-binding protein G(olf) subunit alpha [K04633]
- ITPR1 (112858201): inositol 1,4,5-trisphosphate receptor type 1 isoform X1 [K04958]
- ITPR2 (112867360): inositol 1,4,5-trisphosphate receptor type 2 [K04959]
- ITPR3 (112862849): inositol 1,4,5-trisphosphate receptor type 3 [K04960]
- RYR3 (112855628): LOW QUALITY PROTEIN: ryanodine receptor 3 [K04963]
- UCHL1 (112858138): ubiquitin carboxyl-terminal hydrolase isozyme L1 [K05611; EC 3.4.19.12]
- NFE2L2 (112868459): nuclear factor erythroid 2-related factor 2 isoform X1 [K05638]
- PARK7 (112869372): protein/nucleic acid deglycase DJ-1 [K05687; EC 3.5.1.124]
- PINK1 (112862120): serine/threonine-protein kinase PINK1, mitochondrial [K05688; EC 2.7.11.1]
- VDAC1 (112861387): LOW QUALITY PROTEIN: voltage-dependent anion-selective channel protein 1 [K05862]
- SLC25A31 (112858372): ADP/ATP translocase 4 [K05863]
- SLC25A4 (112869897): ADP/ATP translocase 1 [K05863]
- SLC25A5 (112870821): ADP/ATP translocase 2 [K05863]
- SLC25A6 (112871659): ADP/ATP translocase 3 isoform X1 [K05863]
- MFN2 (112867965): mitofusin 2 [K06030; EC 3.6.5.-]
- PSMD9 (112870279): 26S proteasome non-ATPase regulatory subunit 9 isoform X1 [K06693]
- 112857710: tubulin alpha chain-like [K07374]
- TUBA8 (112867249): tubulin alpha-8 chain [K07374]
- TUBAL3 (112867334): tubulin alpha chain-like 3 [K07374]
- 112870317: tubulin alpha-3 chain [K07374]
- TUBA4A (112872268): tubulin alpha-4A chain [K07374]
- TUBB2B (112853398): tubulin beta-2 chain-like [K07375]
- TUBB2A (112853544): tubulin beta-2A chain [K07375]
- TUBB (112853548): tubulin beta chain isoform X1 [K07375]
- TUBB3 (112857201): tubulin beta-3 chain [K07375]
- TUBB4B (112860891): tubulin beta-4B chain [K07375]
- TUBB6 (112868247): tubulin beta-6 chain [K07375]
- TUBB1 (112868868): tubulin beta-1 chain isoform X1 [K07375]
- ADCY5 (112849881): adenylate cyclase type 5 [K08045; EC 4.6.1.1]
- SLC18A2 (112854777): MFS transporter, DHA1 family, solute carrier family 18 (vesicular amine transporter), member A1/2 [K08155]
- SLC18A1 (112869972): MFS transporter, DHA1 family, solute carrier family 18 (vesicular amine transporter), member A1/2 [K08155]
- HTRA2 (112869042): serine protease HTRA2, mitochondrial isoform X1 [K08669; EC 3.4.21.108]
- 112866368: cytochrome c [K08738]
- CYCS (112866541): cytochrome c [K08738]
- 112870556: cytochrome c [K08738]
- LRRK2 (112867739): leucine-rich repeat serine/threonine-protein kinase 2 [K08844; EC 2.7.11.1]
- ERN1 (112864460): serine/threonine-protein kinase/endoribonuclease IRE1 [K08852; EC 2.7.11.1, 3.1.26.-]
- EIF2AK3 (112864237): eukaryotic translation initiation factor 2-alpha kinase 3 [K08860; EC 2.7.11.1]
- XBP1 (112870154): LOW QUALITY PROTEIN: X-box-binding protein 1 [K09027]
- ATF6 (112864801): cyclic AMP-dependent transcription factor ATF-6 alpha [K09054]
- TRAP1 (112853277): TNF receptor-associated protein 1 [K09488]
- HSPA5 (112850502): endoplasmic reticulum chaperone BiP [K09490; EC 5.6.1.10]
- PPIF (112854251): peptidyl-prolyl cis-trans isomerase F, mitochondrial [K09565; EC 5.2.1.8]
- KIF5C (112848974): kinesin heavy chain [K10396; EC 5.6.1.3]
- KIF5A (112863775): kinesin heavy chain [K10396; EC 5.6.1.3]
- KIF5B (112867749): kinesin-1 heavy chain [K10396; EC 5.6.1.3]
- KLC3 (112851001): kinesin light chain 3 isoform X1 [K10407]
- KLC2 (112852008): kinesin light chain 2 isoform X1 [K10407]
- KLC1 (112855198): kinesin light chain 1 [K10407]
- KLC4 (112862004): kinesin light chain 4 isoform X1 [K10407]
- KEAP1 (112852265): kelch-like protein 19 [K10456]
- UBE2G1 (112856954): ubiquitin-conjugating enzyme E2 G1 [K10575; EC 2.3.2.23]
- UBE2J1 (112862209): ubiquitin-conjugating enzyme E2 J1 [K10578; EC 2.3.2.23]
- UBA7 (112852560): ubiquitin-activating enzyme E1-like [K10698; EC 6.2.1.45]
- SEM1 (112862736): 26S proteasome complex subunit SEM1 [K10881]
- NDUFB11 (112870588): NADH dehydrogenase [ubiquinone] 1 beta subcomplex subunit 11, mitochondrial [K11351]
- NDUFA12 (112863598): NADH dehydrogenase [ubiquinone] 1 alpha subcomplex subunit 12 [K11352]
- NDUFA13 (112852861): NADH dehydrogenase [ubiquinone] 1 alpha subcomplex subunit 13 [K11353]
- SLC39A1 (112851756): solute carrier family 39 (zinc transporter), member 1/2/3 [K14709]
- SLC39A3 (112852988): solute carrier family 39 (zinc transporter), member 1/2/3 [K14709]
- SLC39A2 (112856213): solute carrier family 39 (zinc transporter), member 1/2/3 [K14709]
- SLC39A4 (112859635): solute carrier family 39 (zinc transporter), member 4 [K14710]
- SLC39A5 (112863696): solute carrier family 39 (zinc transporter), member 5 [K14711]
- SLC39A6 (112868341): solute carrier family 39 (zinc transporter), member 6 [K14712]
- SLC39A7 (112862196): solute carrier family 39 (zinc transporter), member 7 [K14713]
- SLC39A8 (112858291): solute carrier family 39 (zinc transporter), member 8 [K14714]
- SLC39A9 (112855120): solute carrier family 39 (zinc transporter), member 9 [K14715]
- SLC39A10 (112871794): solute carrier family 39 (zinc transporter), member 10 [K14716]
- SLC39A11 (112864687): solute carrier family 39 (zinc transporter), member 11 [K14717]
- SLC39A13 (112865477): solute carrier family 39 (zinc transporter), member 13 [K14719]
- SLC39A14 (112869973): solute carrier family 39 (zinc transporter), member 14 [K14720]
- VDAC2 (112854800): voltage-dependent anion-selective channel protein 2 [K15040]
- VDAC3 (112858617): voltage-dependent anion-selective channel protein 3 isoform X1 [K15041]
- MCU (112854508): calcium uniporter protein, mitochondrial [K20858]
- DUSP1 (112861350): dual specificity protein phosphatase 1 [K21278; EC 3.1.3.16, 3.1.3.48]
- MFN1 (112849547): mitofusin 1 [K21356; EC 3.6.5.-]
- SLC11A2 (112867196): natural resistance-associated macrophage protein 2 [K21398]

The pathway described above: Parkinson disease - Puma concolor (puma)
KEGG pathway pcoo05012
Class: Human Diseases > Neurodegenerative disease
